# Protein modification > phosphorylation > STE protein kinase superfamily > protein kinase (MAP3K-WNK)

Organism: Zea mays
Source: MapMan bin assignment (PLAZA 5.0)

Genes assigned to this bin (11):
LOC100216969 LOC100272599 LOC100273552 LOC100284289 LOC100286279 LOC100383268 LOC103629262 LOC103653903 LOC103654279 Zm00001eb174540 Zm00001eb407340

Identifier: 18.4.2.4
Parent bin: Protein modification > phosphorylation > STE protein kinase superfamily
